Pathway: Tyrosine metabolism - Halostagnicola larsenii
KEGG pathway hlr00350
Organism: Halostagnicola larsenii (Prokaryotes > Archaea > Methanobacteriota > Halostagnicola)
The steps and any description are KEGG's general ones. This genome's genes are matched to them by orthology.
Class: Metabolism > Amino acid metabolism

Reactions:
- L-Tyrosine <=> 3-(4-Hydroxyphenyl)pyruvate. L-Tyrosine + 2-Oxoglutarate <=> 3-(4-Hydroxyphenyl)pyruvate + L-Glutamate (R00734, EC 2.6.1.1, 2.6.1.9). Catalysed by aspartate aminotransferase: HALLA_09070, HALLA_12690; histidinol-phosphate aminotransferase: HALLA_12610.
- L-Tyrosine => Tyramine. L-Tyrosine <=> Tyramine + CO2 (R00736, EC 4.1.1.25). Catalysed by tyrosine decarboxylase / aspartate 1-decarboxylase: HALLA_07900.
- 2,5-Dihydroxybenzoate => Maleylpyruvate. 2,5-Dihydroxybenzoate + Oxygen <=> Maleylpyruvate (R02656, EC 1.13.11.4). Catalysed by gentisate 1,2-dioxygenase: HALLA_04170.
- 4-Hydroxyphenylacetaldehyde => 4-Hydroxyphenylethanol. 4-Hydroxyphenylethanol + NAD+ <=> 4-Hydroxyphenylacetaldehyde + NADH + H+ (R04304, EC 1.1.1.90). Catalysed by aryl-alcohol dehydrogenase: HALLA_16040.
- Succinate semialdehyde => Succinate. Succinate semialdehyde + NAD+ + H2O <=> Succinate + NADH + H+ (R00713, EC 1.2.1.16). Catalysed by succinate-semialdehyde dehydrogenase / glutarate-semialdehyde dehydrogenase: HALLA_10285.
- Succinate semialdehyde => Succinate. Succinate semialdehyde + NADP+ + H2O <=> Succinate + NADPH + H+ (R00714, EC 1.2.1.16, 1.2.1.79). Catalysed by succinate-semialdehyde dehydrogenase / glutarate-semialdehyde dehydrogenase: HALLA_10285.
- 3,4-Dihydroxyphenylethyleneglycol <=> 3,4-Dihydroxymandelaldehyde. 3,4-Dihydroxyphenylethyleneglycol + NAD+ <=> 3,4-Dihydroxymandelaldehyde + NADH + H+ (R04880, EC 1.1.1.1). Catalysed by alcohol dehydrogenase, propanol-preferring: HALLA_14970.

Compounds on the reference map, across all species:
Pyruvate; Succinate; L-Tyrosine; Fumarate; Phenol; Acetoacetate; Succinate semialdehyde; 3,4-Dihydroxy-L-phenylalanine; Tyramine; Hydroquinone; Homogentisate; L-Noradrenaline; 2,5-Dihydroxybenzoate; 4-Hydroxyphenylacetate; L-Adrenaline; 4-Coumarate; Dopaquinone; 4-Maleylacetoacetate; 3,5-Diiodo-L-tyrosine; 4-Fumarylacetoacetate; 3,4-Dihydroxyphenylacetate; 3-(4-Hydroxyphenyl)pyruvate; Maleic acid; L-Dopachrome; Thyroxine; Rosmarinate; Maleylpyruvate; N-Methyltyramine; Triiodothyronine; 3-Fumarylpyruvate; 3-Iodo-L-tyrosine; 2-Oxohept-3-enedioate; 4-Chlorophenylacetate; Dopamine; 4-Hydroxyphenylacetaldehyde; (R)-3-(4-Hydroxyphenyl)lactate; 3,4-Dihydroxyphenylacetaldehyde; 3-(3,4-Dihydroxyphenyl)pyruvate; 5-Carboxy-2-oxohept-3-enedioate; 5,6-Dihydroxyindole-2-carboxylate; 5-Carboxymethyl-2-hydroxymuconate; 3-Amino-3-(4-hydroxyphenyl)propanoate; 2-Hydroxy-5-carboxymethylmuconate semialdehyde; 4-(L-Alanin-3-yl)-2-hydroxy-cis,cis-muconate 6-semialdehyde; 5-(L-Alanin-3-yl)-2-hydroxy-cis,cis-muconate 6-semialdehyde; 4-Hydroxyphenylacetyl-CoA; 2-Hydroxy-3-(4-hydroxyphenyl)propenoate; 3,4-Dihydroxyphenylethyleneglycol; 3,4-Dihydroxymandelaldehyde; 5,6-Dihydroxyindole; Indole-5,6-quinone; 3,4-Dihydroxymandelate; 3-Methoxy-4-hydroxyphenylacetaldehyde; Homovanillate; 3-Methoxy-4-hydroxyphenylglycolaldehyde; 3-Methoxy-4-hydroxymandelate; Gentisate aldehyde; 3-Methoxytyramine; L-Metanephrine; L-Normetanephrine; 3-Hydroxyphenylacetate; 3-Methoxy-4-hydroxyphenylethyleneglycol; 4-Hydroxyphenylacetylglutamic acid; p-Hydroxyphenylacetylglycine; 2-Hydroxyhepta-2,4-dienedioate; 2-Carboxy-2,3-dihydro-5,6-dihydroxyindole; 4-Hydroxyphenylethanol; Salidroside; Stizolobate; Stizolobinate; Hordenine; 2,4-Dihydroxyhept-2-enedioate; 3,4-Dihydroxyphenylpropanoate; Cysteinyldopa; Phaeomelanin; Eumelanin; 5,6-Indolequinone-2-carboxylic acid; (R)-3-(3,4-Dihydroxyphenyl)lactate; Atromentin

Related pathways:
- Citrate cycle (TCA cycle); Phenylalanine metabolism; Phenylalanine, tyrosine and tryptophan biosynthesis; Pyruvate metabolism; Butanoate metabolism
